Organism: Capsicum annuum
Source: MapMan bin assignment (PLAZA 5.0)

Transcriptional co-activator (2):
CAN.G179.18, CAN.G523.76

Factor (3):
CAN.G78.120, CAN.G1450.3, CAN.G204.23

Complex (11):
CAN.G545.5, CAN.G394.73, CAN.G208.72, CAN.G141.6, CAN.G1368.5, CAN.G322.124, CAN.G635.31, CAN.G1671.8, CAN.G309.59, CAN.G394.128, CAN.G1368.6

MapMan bin: Multi-process regulation > circadian clock system > evening element regulation
Identifier: 27.1.6
Parent bin: Multi-process regulation > circadian clock system
Child terms with annotated genes: Multi-process regulation > circadian clock system > evening element regulation > transcriptional co-activator (LNK) (2); Multi-process regulation > circadian clock system > evening element regulation > clock factor (REVEILLE) (3); Multi-process regulation > circadian clock system > evening element regulation > Evening Complex (EC) (11)
